Organism: Glycine max
Source: MapMan bin assignment (PLAZA 5.0)

Genes assigned to this bin (5):
LOC100820237, PAD4, LOC100778851, LOC100819703, EDS1-2

MapMan bin: External stimuli response > pathogen > effector-triggered immunity (ETI) network > EDS1-PAD4/SAG101 signalling heterodimers > component EDS1
Identifier: 26.9.2.4.1
Parent bin: External stimuli response > pathogen > effector-triggered immunity (ETI) network > EDS1-PAD4/SAG101 signalling heterodimers
